Pathway: Aminoacyl-tRNA biosynthesis - Constantimarinum furrinae
KEGG pathway alti00970
Organism: Constantimarinum furrinae (Prokaryotes > Bacteria > Bacteroidota > Constantimarinum)
The steps and any description are KEGG's general ones. This genome's genes are matched to them by orthology.
Only part of this genome's gene assignments is listed here.
Class: Genetic Information Processing > Translation

## Reactions
L-Arginine => L-Arginyl-tRNA(Arg). ATP + L-Arginine + tRNA(Arg) <=> AMP + Diphosphate + L-Arginyl-tRNA(Arg) (R03646, EC 6.1.1.19). Catalysed by arginyl-tRNA synthetase: ALE3EI_1511.
L-Glutamine => Glutaminyl-tRNA. ATP + L-Glutamine + tRNA(Gln) <=> AMP + Diphosphate + Glutaminyl-tRNA (R03652, EC 6.1.1.18). Catalysed by glutaminyl-tRNA synthetase: ALE3EI_0931.
L-Methionine => L-Methionyl-tRNA. ATP + L-Methionine + tRNA(Met) <=> AMP + Diphosphate + L-Methionyl-tRNA (R03659, EC 6.1.1.10). Catalysed by methionyl-tRNA synthetase: ALE3EI_1072.

## Other genes on the map
ALE3EI_R025: tRNA-Glu [K14224]
